Gluconeogenesis in Knoellia remsis

Class: Carbohydrate biosynthesis. Proteins placed by automatic annotation (unreviewed entries).

Member: phosphoenolpyruvate carboxykinase (GTP) (EC 4.1.1.32). Genes: pckG (BCF74_14017, A0A2T0TXM2)
  oxaloacetate + GTP = phosphoenolpyruvate + GDP + CO2 [RHEA:10388]
Member: fructose-bisphosphatase (EC 3.1.3.11). Genes: BCF74_10782 (A0A2T0UQW3)
  beta-D-fructose 1,6-bisphosphate + H2O = beta-D-fructose 6-phosphate + phosphate [RHEA:11064]
Member: pyruvate, water dikinase (EC 2.7.9.2). Genes: BCF74_11022 (A0A2T0UMY0)
  pyruvate + ATP + H2O = phosphoenolpyruvate + AMP + phosphate + 2 H(+) [RHEA:11364]
Member: triose-phosphate isomerase (EC 5.3.1.1). Genes: BCF74_11572 (A0A2T0UI92), tpiA (BCF74_105125, A0A2T0UUH1)
  D-glyceraldehyde 3-phosphate = dihydroxyacetone phosphate [RHEA:18585]
